Pathway: beta-Alanine metabolism - Acinetobacter proteolyticus
KEGG pathway aprl00410
Organism: Acinetobacter proteolyticus (Prokaryotes > Bacteria > other Gammaproteobacteria > Acinetobacter)
The steps and any description are KEGG's general ones. This genome's genes are matched to them by orthology.
Only part of this genome's gene assignments is listed here.
Class: Metabolism > Metabolism of other amino acids

## Reactions
* Propanoyl-CoA <=> Propenoyl-CoA. Electron-transferring flavoprotein + Propanoyl-CoA <=> Reduced electron-transferring flavoprotein + Propenoyl-CoA (R04432, EC 1.3.8.1). Catalysed by butyryl-CoA dehydrogenase: PY247_04875.
* Propenoyl-CoA <=> 3-Hydroxypropionyl-CoA. 3-Hydroxypropionyl-CoA <=> Propenoyl-CoA + H2O (R03045, EC 4.2.1.17). Catalysed by enoyl-CoA hydratase: PY247_04870, PY247_19740; 3-hydroxyacyl-CoA dehydrogenase / enoyl-CoA hydratase / 3-hydroxybutyryl-CoA epimerase / enoyl-CoA isomerase: fadB (PY247_03515).
* 3-Oxopropanoate => Acetyl-CoA. 3-Oxopropanoate + CoA + NAD+ <=> Acetyl-CoA + CO2 + NADH + H+ (R00705, EC 1.2.1.18, 1.2.1.27). Catalysed by malonate-semialdehyde dehydrogenase (acetylating) / methylmalonate-semialdehyde dehydrogenase: PY247_18000.
* 3-Oxopropanoate => Acetyl-CoA. 3-Oxopropanoate + CoA + NADP+ <=> Acetyl-CoA + CO2 + NADPH + H+ (R00706, EC 1.2.1.18). Catalysed by malonate-semialdehyde dehydrogenase (acetylating) / methylmalonate-semialdehyde dehydrogenase: PY247_18000.
* beta-Alanine <=> 3-Oxopropanoate. beta-Alanine + 2-Oxoglutarate <=> 3-Oxopropanoate + L-Glutamate (R00908, EC 2.6.1.19). Catalysed by 4-aminobutyrate aminotransferase: PY247_19580.
* beta-Alanine => Pantothenate. ATP + (R)-Pantoate + beta-Alanine <=> AMP + Diphosphate + Pantothenate (R02473, EC 6.3.2.1). Catalysed by pantoate--beta-alanine ligase: panC (PY247_09075).
* L-Aspartate => beta-Alanine. L-Aspartate <=> beta-Alanine + CO2 (R00489, EC 4.1.1.11). Catalysed by aspartate 1-decarboxylase: PY247_10285.
* 1,3-Diaminopropane => 3-Aminopropanal. 1,3-Diaminopropane + Oxygen + H2O <=> 3-Aminopropanal + Ammonia + Hydrogen peroxide (R03139, EC 1.4.3.21). Catalysed by primary-amine oxidase: tynA (PY247_12100).
